# Lysine degradation - Flavobacterium capsici
KEGG pathway fcj00310
Organism: Flavobacterium capsici (Prokaryotes > Bacteria > Bacteroidota > Flavobacterium)
Derived from the reference map by orthology, which does not show that the pathway is active here.
Only part of this genome's gene assignments is listed here.
Class: Metabolism > Amino acid metabolism

## Reactions
  Glutaryl-CoA => Crotonoyl-CoA. Glutaryl-CoA + Electron-transferring flavoprotein <=> Crotonoyl-CoA + Reduced electron-transferring flavoprotein + CO2 (R02488, EC 1.3.8.6). Catalysed by glutaryl-CoA dehydrogenase: RN605_11495.
  Acetoacetyl-CoA => Acetyl-CoA. 2 Acetyl-CoA <=> CoA + Acetoacetyl-CoA (R00238, EC 2.3.1.9). Catalysed by acetyl-CoA C-acetyltransferase: RN605_03470.
  [Dihydrolipoyllysine-residue succinyltransferase] S-glutaryldihydrolipoyllysine => Glutaryl-CoA. Glutaryl-CoA + Enzyme N6-(dihydrolipoyl)lysine <=> CoA + [Dihydrolipoyllysine-residue succinyltransferase] S-glutaryldihydrolipoyllysine (R02571, EC 2.3.1.61). Catalysed by 2-oxoglutarate dehydrogenase E2 component (dihydrolipoamide succinyltransferase): RN605_06365, RN605_07190, odhB (RN605_11215).
  Enzyme N6-(dihydrolipoyl)lysine => Enzyme N6-(lipoyl)lysine. Enzyme N6-(dihydrolipoyl)lysine + NAD+ <=> Enzyme N6-(lipoyl)lysine + NADH + H+ (R07618, EC 1.8.1.4). Catalysed by dihydrolipoyl dehydrogenase: lpdA (RN605_03920), lpdA (RN605_06285).
  4-Trimethylammoniobutanal => 4-Trimethylammoniobutanoate. 4-Trimethylammoniobutanal + NAD+ + H2O <=> 4-Trimethylammoniobutanoate + NADH + H+ (R03283, EC 1.2.1.3). Catalysed by aldehyde dehydrogenase (NAD+): RN605_04600, RN605_11775.
